# Phosphotransferase system (PTS) - Shewanella eurypsychrophilus
KEGG pathway seur02060
Organism: Shewanella eurypsychrophilus (Prokaryotes > Bacteria > other Gammaproteobacteria > Shewanella)
Derived from the reference map by orthology, which does not show that the pathway is active here.
Class: Environmental Information Processing > Membrane transport

[Interactions and regulation (reference wiring, genes placed by orthology)]
- ptsP activates FM038_013120 [ptsH] by phosphorylation.
- FM038_013120 [ptsH] activates the complex of crr + FM038_016905 [ptsG] and crr by phosphorylation.
- The complex of crr + FM038_016905 [ptsG] is linked to D-Glucose 6-phosphate (relation type not given).
- crr is linked to Maltose 6'-phosphate/D-Glucose 6-phosphate (relation type not given).
- crr is linked to Arbutin 6-phosphate/Salicin 6-phosphate/6-Phospho-beta-D-glucosyl-(1,4)-D-glucose (relation type not given).
- crr is linked to N-Acetylmuramic acid 6-phosphate (relation type not given).
- crr is linked to alpha,alpha'-Trehalose 6-phosphate (relation type not given).
- D-Glucose is linked to the complex of crr + FM038_016905 [ptsG] (relation type not given).
- Maltose/D-Glucose is linked to crr (relation type not given).
- ptsP activates FM038_021690 [ptsO] by phosphorylation.
- FM038_021690 [ptsO] activates ptsN by phosphorylation.
- Arbutin/Salicin/Cellobiose is linked to crr (relation type not given).
- Nitrogen is linked to ptsN (relation type not given).
- alpha,alpha-Trehalose is linked to crr (relation type not given).
- N-Acetylmuramate is linked to crr (relation type not given).

[Genes]
- ptsP (FM038_013125): phosphoenolpyruvate--protein phosphotransferase [K08483; EC 2.7.3.9]
- FM038_013120: HPr family phosphocarrier protein [K02784]
- crr (FM038_013130): PTS glucose transporter subunit IIA [K02777; EC 2.7.1.-]
- FM038_016905: PTS transporter subunit EIIC [K02779; EC 2.7.1.199]
- ptsP (FM038_005685): phosphoenolpyruvate--protein phosphotransferase [K08484; EC 2.7.3.9]
- FM038_021690: HPr family phosphocarrier protein [K08485]
- ptsN (FM038_021680): PTS IIA-like nitrogen regulatory protein PtsN [K02806; EC 2.7.1.-]
